Organism: Brassica rapa
Source: PlantRegMap
Method: promoter motif matches that lie in conserved elements or pass the FunTFBS conservation filter

Targets with a functional binding site (FunTFBS) (14):
LOC103870893, LOC103874427, LOC103874489, LOC103867156, LOC103832323, LOC103835501, LOC103832113, LOC103870894, LOC103865124, LOC103867242, LOC103844619, LOC103832995, LOC103863486, LOC103866856

Targets with a motif in a conserved element (98):
LOC103831500, LOC103863730, LOC103862457, LOC103846694, LOC103828021, LOC103868358, TRNAK-UUU, LOC103842841, LOC103857222, LOC103864791, LOC103843494, TRNAS-CGA, TRNAE-UUC, LOC103874949, LOC103845070, LOC103846431, LOC103861498, LOC103854764, LOC103834362, LOC103873966, LOC103871583, LOC103833548, LOC103866593, LOC103869830, LOC103865303,
LOC103860031, LOC103861573, LOC103843777, LOC103862239, LOC103829501, LOC103835994, LOC103842734, LOC103856303, LOC103866207, LOC103854106, LOC103839883, LOC103834394, LOC103855293, LOC103858637, LOC103847230, LOC103843580, LOC103861574, LOC103870209, LOC103864334, LOC103871018, LOC103874581, LOC103865776, LOC103850474, LOC103847321, LOC103869435,
LOC103845241, LOC103842650, LOC103870976, LOC103857178, LOC103842651, LOC103843601, LOC103871260, LOC103861353, LOC103867797, LOC103834414, LOC103833482, LOC103874325, LOC103858462, LOC103835996, LOC103861509, LOC103869621, LOC103860350, LOC103857677, LOC103868053, LOC103869407, LOC103828809, LOC103837256, LOC103865933, LOC103872449, LOC103866382,
LOC103862653, LOC103868208, LOC103869935, LOC103834717, LOC103835703, LOC103835534, LOC103834984, LOC103835273, LOC103830344, LOC103874314, LOC103868049, LOC103851468, LOC103837016, LOC103837115, LOC103835072, LOC103866690, LOC103844558, LOC103833472, LOC103829251, LOC103864310, LOC103859582, LOC103856304, LOC103843107

Regulon: LOC103872632 targets
Product: protein SHI RELATED SEQUENCE 1
